Chorismate biosynthesis in Perkinsus olseni

Class: Metabolic intermediate biosynthesis. Proteins placed by automatic annotation (unreviewed entries).

Sub-pathway: chorismate from D-erythrose 4-phosphate and phosphoenolpyruvate
Step 5 of 7: shikimate kinase (EC 2.7.1.71). Genes: FOZ63_022447 (A0A7J6S857)
  shikimate + ATP = 3-phosphoshikimate + ADP + H(+) [RHEA:13121]
Step 6 of 7: 3-phosphoshikimate 1-carboxyvinyltransferase (EC 2.5.1.19). Genes: FOZ63_001559 (A0A7J6R4P1), FOZ63_001562 (A0A7J6TLB6)
  3-phosphoshikimate + phosphoenolpyruvate = 5-O-(1-carboxyvinyl)-3-phosphoshikimate + phosphate [RHEA:21256]

Not placed at a step:
Other members. Genes: FOZ63_007395 (A0A7J6QFP1), FOZ63_022674 (A0A7J6R617)
